Organism: Oropetium thomaeum
Source: MapMan bin assignment (PLAZA 5.0)

Genes assigned to this bin (2):
- Ot_Chr1_g19826
- Ot_Chr7_gn37552

MapMan bin: Cell wall organisation > sporopollenin > biosynthesis > hydroxyalkyl alpha-pyrone synthase
Identifier: 21.8.1.5
Parent bin: Cell wall organisation > sporopollenin > biosynthesis
